Organism: Cucumis sativus
Source: CucumberCyc enzyme list, placed on PMN pathways by enzyme name (computationally predicted pathway/genome database)

Steps:
1. L-alanine + 2-oxoglutarate <=> pyruvate + L-glutamate (EC 2.6.1.2)
   no enzyme is linked to this step in the database
2. L-glutamate + H2O + NAD+ => 2-oxoglutarate + ammonium + NADH + H+ (EC 1.4.1.2)
   enzyme: NAD-dependent glutamate dehydrogenase, encoded by Cucsa.129100, Cucsa.093950, Cucsa.024080
3. pyruvate + NADH + H+ <=> (R)-lactate + NAD+ (EC 1.1.1.28)
   no enzyme is linked to this step in the database
   follows step 1

Genes (3): Cucsa.129100, Cucsa.093950, Cucsa.024080

The pathway described above is: L-alanine degradation II (to D-lactate)

Identifier: ALACAT2-PWY
Pathway class: L-alanine Degradation
Evidence in the reference record: computational

Summary (from the reference record of this pathway):
Summary from MetaCyc: Some anaerobic bacteria can ferment amino acids. [Clostridium] propionicum can ferment L-alanine as shown in this pathway and the associated pathway link. The amino group of L-alanine is transferred to 2-oxoglutarate, resulting in the formation of pyruvate and L-glutamate. 2-oxoglutarate is regenerated by NAD-dependent glutamate dehydrogenase, producing ammonia. pyruvate is reduced to (R)-lactate ((R)-lactate), which is subsequently reduced to propanoate. Pyruvate can also be oxidized to acetate and CO2 [PMID 6586495, 12603323, 11784332]. For information about the full pathway, see L-alanine fermentation to propanoate and acetate.
